Atrazine degradation - Pseudomonas viciae
KEGG pathway pvk00791
Organism: Pseudomonas viciae (Prokaryotes > Bacteria > other Gammaproteobacteria > Pseudomonas)
Projected from a reference pathway through KEGG orthologs, so not all of it need apply to this organism.
Class: Metabolism > Xenobiotics biodegradation and metabolism

Reactions
* Urea => CO2. Urea + H2O <=> CO2 + 2 Ammonia (R00131, EC 3.5.1.5). Catalysed by urease subunit alpha: ureC (EPZ47_02995); urease subunit beta: EPZ47_03000; urease subunit gamma: ureA (EPZ47_03015).
* Urea => Urea-1-carboxylate. ATP + Urea + HCO3- <=> ADP + Orthophosphate + Urea-1-carboxylate (R00774, EC 6.3.4.6). Catalysed by urea/guanidine carboxylase: uca (EPZ47_07180).
* Urea-1-carboxylate => CO2. Urea-1-carboxylate + H2O <=> 2 CO2 + 2 Ammonia (R00005, EC 3.5.1.54). Catalysed by allophanate hydrolase: atzF (EPZ47_07175).
* Urea => HCO3-. Urea + 2 H2O <=> HCO3- + 2 Ammonia (R13420, EC 3.5.1.5). Catalysed by urease subunit alpha: ureC; urease subunit beta: EPZ47_03000; urease subunit gamma: ureA.
* ATP + Guanidine + HCO3- <=> ADP + Orthophosphate + Carboxyguanidine (R13626, EC 6.3.4.26). Catalysed by urea/guanidine carboxylase: uca.

Compounds on the reference map, across all species
CO2; Urea; Urea-1-carboxylate; Cyanamide; Atrazine; Hydroxyatrazine; N-Isopropylammelide; Cyanuric acid; Biuret; Deisopropylatrazine; Deisopropylhydroxyatrazine; N-Ethylammelide; Deethylatrazine; Deisopropyldeethylatrazine; Ammeline; Ammelide; 2-Chloro-4-hydroxy-6-amino-1,3,5-triazine; Melamine; Cyromazine; N-Cyclopropylammeline; N-Cyclopropylammelide; 1-Carboxybiuret; Urea-1,3-dicarboxylate
